A KEGG organism pathway
Organism: Macaca thibetana thibetana (Pere David's macaque) (Eukaryotes > Animals > Mammals > Primates)
The steps and any description are KEGG's general ones. This genome's genes are matched to them by orthology.

## Genes
  DNTT (126962079): DNA nucleotidylexotransferase [K00977; EC 2.7.7.31]
  POLL (126963071): DNA polymerase lambda [K03512; EC 2.7.7.7, 4.2.99.-]
  POLM (126950164): DNA polymerase mu [K03513; EC 2.7.7.7]
  FEN1 (126935484): flap endonuclease-1 [K04799; EC 3.1.-.-]
  PRKDC (126960743): DNA-dependent protein kinase catalytic subunit [K06642; EC 2.7.11.1]
  LIG4 (126940859): DNA ligase 4 [K10777; EC 6.5.1.1]
  MRE11 (126936282): double-strand break repair protein MRE11 [K10865]
  RAD50 (126955963): DNA repair protein RAD50 [K10866; EC 3.6.-.-]
  XRCC6 (126963586): ATP-dependent DNA helicase 2 subunit 1 [K10884]
  XRCC5 (126932425): ATP-dependent DNA helicase 2 subunit 2 [K10885]
  XRCC4 (126957387): DNA-repair protein XRCC4 [K10886]
  DCLRE1C (126962362): DNA cross-link repair 1C protein [K10887; EC 3.1.-.-]
  NHEJ1 (126933011): non-homologous end-joining factor 1 [K10980]

This pathway is Non-homologous end-joining - Macaca thibetana thibetana (Pere David's macaque).
KEGG pathway mthb03450
Class: Genetic Information Processing > Replication and repair
